Organism: Dyella thiooxydans. Proteins placed by automatic annotation (unreviewed entries).

Sub-pathway: 2-amino-4-hydroxy-6-hydroxymethyl-7,8-dihydropteridine diphosphate from 7,8-dihydroneopterin triphosphate
Step 3 of 4: dihydroneopterin aldolase (EC 4.1.2.25); 7,8-dihydroneopterin epimerase (EC 5.1.99.8). Genes: ATSB10_25580 (A0A160N3N3)
  7,8-dihydroneopterin = 6-hydroxymethyl-7,8-dihydropterin + glycolaldehyde [RHEA:10540]
  7,8-dihydroneopterin = 7,8-dihydromonapterin [RHEA:45328]

Sub-pathway: 7,8-dihydrofolate from 2-amino-4-hydroxy-6-hydroxymethyl-7,8-dihydropteridine diphosphate and 4-aminobenzoate
Step 1 of 2: dihydropteroate synthase (EC 2.5.1.15). Genes: ATSB10_09040 (A0A160MZN9)
  (7,8-dihydropterin-6-yl)methyl diphosphate + 4-aminobenzoate = 7,8-dihydropteroate + diphosphate [RHEA:19949]
Step 2 of 2: tetrahydrofolate synthase (EC 6.3.2.17); dihydrofolate synthase (EC 6.3.2.12). Genes: ATSB10_05300 (A0A160MY55)
  (6S)-5,6,7,8-tetrahydrofolyl-(gamma-L-Glu)(n) + L-glutamate + ATP = (6S)-5,6,7,8-tetrahydrofolyl-(gamma-L-Glu)(n+1) + ADP + phosphate + H(+) [RHEA:10580]
  7,8-dihydropteroate + L-glutamate + ATP = 7,8-dihydrofolate + ADP + phosphate + H(+) [RHEA:23584]
  10-formyltetrahydrofolyl-(gamma-L-Glu)(n) + L-glutamate + ATP = 10-formyltetrahydrofolyl-(gamma-L-Glu)(n+1) + ADP + phosphate + H(+) [RHEA:51904]
  (6R)-5,10-methylenetetrahydrofolyl-(gamma-L-Glu)(n) + L-glutamate + ATP = (6R)-5,10-methylenetetrahydrofolyl-(gamma-L-Glu)(n+1) + ADP + phosphate + H(+) [RHEA:51912]

Sub-pathway: 5,6,7,8-tetrahydrofolate from 7,8-dihydrofolate
Step 1 of 1: dihydrofolate reductase (EC 1.5.1.3). Genes: ATSB10_21280 (A0A160N2Q0)
  (6S)-5,6,7,8-tetrahydrofolate + NADP(+) = 7,8-dihydrofolate + NADPH + H(+) [RHEA:15009]

Not placed at a step:
Other members. Genes: ATSB10_12370 (A0A160MZ66), ATSB10_25560 (A0A160N2I1)

Pathway: tetrahydrofolate biosynthesis (cofactor biosynthesis) in Dyella thiooxydans.
